# Two-component system - Metallosphaera sedula DSM 5348
KEGG pathway mse02020
Organism: Metallosphaera sedula DSM 5348 (Prokaryotes > Archaea > Thermoproteota > Metallosphaera)
Derived from the reference map by orthology, which does not show that the pathway is active here.
Class: Environmental Information Processing > Signal transduction

Two-component signal transduction systems enable bacteria to sense, respond, and adapt to changes in their environment or in their intracellular state. Each two-component system consists of a sensor protein-histidine kinase (HK) and a response regulator (RR). In the prototypical two-component pathway, the sensor HK phosphorylates its own conserved His residue in response to a signal(s) in the environment. Subsequently, the phosphoryl group of HK is transferred onto a specific Asp residue on the RR. The activated RR can then effect changes in cellular physiology, often by regulating gene expression. Two-component pathways thus often enable cells to sense and respond to stimuli by inducing changes in transcription.

## Interactions and regulation (reference wiring, genes placed by orthology)
- Hydrogen is linked to the complex of Msed_0924 [hupU] + Msed_0923 [hupV] (relation type not given).

## Genes
- Msed_0381: Citryl-CoA lyase [K01644; EC 4.1.3.34]
- Msed_0126: triphosphoribosyl-dephospho-CoA protein [K05966; EC 2.4.2.52]
- Msed_0031: Malate dehydrogenase (oxaloacetate-decarboxylating) (NADP(+)) [K00027; EC 1.1.1.38]
- Msed_1054: Malate dehydrogenase (oxaloacetate-decarboxylating) (NADP(+)) [K00027; EC 1.1.1.38]
- Msed_0852: major facilitator superfamily MFS_1 [K08177]
- Msed_1204: major facilitator superfamily MFS_1 [K08177]
- Msed_1346: major facilitator superfamily MFS_1 [K08177]
- Msed_0602: L-glutamine synthetase [K01915; EC 6.3.1.2]
- Msed_1612: L-glutamine synthetase [K01915; EC 6.3.1.2]
- Msed_0270: Acetyl-CoA acetyltransferase-like protein [K00626; EC 2.3.1.9]
- Msed_0271: Acetyl-CoA acetyltransferase-like protein [K00626; EC 2.3.1.9]
- Msed_0386: Propanoyl-CoA C-acyltransferase [K00626; EC 2.3.1.9]
- Msed_0396: Thiolase [K00626; EC 2.3.1.9]
- Msed_0656: acetyl-CoA acetyltransferase [K00626; EC 2.3.1.9]
- Msed_1290: Propanoyl-CoA C-acyltransferase [K00626; EC 2.3.1.9]
- Msed_1647: Acetyl-CoA acetyltransferase-like protein [K00626; EC 2.3.1.9]
- Msed_0924: NADH ubiquinone oxidoreductase, 20 kDa subunit [K23548; EC 1.12.99.6]
- Msed_0923: nickel-dependent hydrogenase, large subunit [K23549; EC 1.12.99.6]
- Msed_0944: Nickel-iron dehydrogenase small subunit, N-terminal domain protein [K06282; EC 1.12.99.6]
- Msed_0945: Ni Fe-hydrogenase I large subunit-like protein [K06281; EC 1.12.99.6]
